Malonyl-CoA biosynthesis in Aspergillus tamarii

Class: Lipid metabolism. Proteins placed by automatic annotation (unreviewed entries).

Sub-pathway: malonyl-CoA from acetyl-CoA
Step 1 of 1: biotin carboxylase (EC 6.3.4.14); acetyl-CoA carboxylase (EC 6.4.1.2). Genes: BDV40DRAFT_147108 (A0A5N6UWL5)
  N(6)-biotinyl-L-lysyl-[protein] + hydrogencarbonate + ATP = N(6)-carboxybiotinyl-L-lysyl-[protein] + ADP + phosphate + H(+) [RHEA:13501]
  hydrogencarbonate + acetyl-CoA + ATP = malonyl-CoA + ADP + phosphate + H(+) [RHEA:11308]
